Proline degradation in Alcaligenes faecalis ZD02

Genome GCF_000967305.2 (Betaproteobacteria); 2 of 2 orthologous groups present.

- AdhE, Succinate-semialdehyde dehydrogenase (COG1012; EC 1.2.1.16): UZ73_RS01345 (WP_045930020.1, 506 aa), UZ73_RS02240 (WP_045930120.1, 554 aa), UZ73_RS02790 (WP_045930181.1, 488 aa), UZ73_RS03225 (WP_045930222.1, 497 aa), UZ73_RS04190 (WP_045930308.1, 491 aa), UZ73_RS05565 (WP_026484276.1, 508 aa), UZ73_RS06395 (WP_045930982.1, 494 aa), UZ73_RS06945 (WP_045930926.1, 480 aa), UZ73_RS08900 (WP_045930694.1, 496 aa), UZ73_RS11125 (WP_045930424.1, 475 aa), UZ73_RS11440 (WP_045929387.1, 486 aa), UZ73_RS13075 (WP_045929579.1, 484 aa), UZ73_RS17305 (WP_045931522.1, 505 aa), UZ73_RS18770 (WP_045931335.1, 488 aa)
  (1) succinate semialdehyde + NADP(+) + H2O = succinate + NADPH + 2 H(+). (2) succinate semialdehyde + NAD(+) + H2O = succinate + NADH + 2 H(+)
- PutA, Proline dehydrogenase (COG0506; EC 1.5.5.2): UZ73_RS16665 (WP_045931604.1, 1257 aa)
  L-proline + a quinone = (S)-1-pyrroline-5-carboxylate + a quinol + H(+)
